Organism: Pseudomonas moraviensis. Proteins placed by automatic annotation (unreviewed entries).

Member: acyl phosphate:glycerol-3-phosphate acyltransferase (EC 2.3.1.275). Genes: plsY (CKQ80_16570, A0A2A2PN85)
  an acyl phosphate + sn-glycerol 3-phosphate = a 1-acyl-sn-glycero-3-phosphate + phosphate [RHEA:34075]
Member: phosphate acyltransferase (EC 2.3.1.274). Genes: plsX (CKQ80_22030, A0A2A2PQW9)
  a fatty acyl-[ACP] + phosphate = an acyl phosphate + holo-[ACP] [RHEA:42292]

Pathway: phospholipid metabolism (lipid metabolism) in Pseudomonas moraviensis.
